Porphyrin and chlorophyll metabolism (PW124167)

Organism: Arabidopsis thaliana
Category: Metabolic

Description
The Porphyrin and chlorophyll metabolism happens inside the Arabidopsis thaliana cell. Most of the reaction happen inside the Chloroplast and Mitochondrion. "Porphyrins are a group of heterocyclic macrocycle organic compounds, composed of four modified pyrrole subunits interconnected at their α carbon atoms via methine bridges (=CH−). The parent of porphyrin is porphine, a rare chemical compound of exclusively theoretical interest. Substituted porphines are called porphyrins. Porphyrins are the conjugate acids of ligands that bind metals to form complexes. The metal ion usually has a charge of 2+ or 3+." (Wikipedia, 2020) "Chlorophyll (also chlorophyl) is any of several related green pigments found in the mesosomes of cyanobacteria and in the chloroplasts of algae and plants. Chlorophyll is essential in photosynthesis, allowing plants to absorb energy from light." (Wikipedia, 2020) Alanine, aspartate and glutamate metabolism, Glycine, serine and threonine metabolism, and Riboflavin metabolism are all related pathways to the Porphyrin and chlorophyll metabolism.

Reactions among these elements
1. 8 L-Glutamyl-tRNA(Glu) + 8 NADPH => 8 tRNA(Glu) + 8 NADP + 8 (S)-4-amino-5-oxopentanoate; catalyst:  glutamyl-tRNA reductase
2. 3,8-divinyl chlorophyllide a + NADPH + Hydrogen Ion => chlorophyllide a  + NADP; catalyst: 3,8-divinyl protochlorophyllide a 8-vinyl-reductase (PCB2)
3. chlorophyllide a  => 7-hydroxy-chlorophyllide a; catalyst: chlorophyllide a oxygenase (CH1)
4. 7-hydroxy-chlorophyllide a + NADPH + Oxygen + Hydrogen Ion => Chlorophyllide b + 2 Water + NADP; catalyst: chlorophyllide a oxygenase (CH1)
5. chlorophyllide a  + NADPH + Oxygen + Hydrogen Ion => 7-hydroxy-chlorophyllide a + NADP + Water; catalyst: chlorophyllide a oxygenase (CH1)
6. chlorophyllide a  + 2 Hydrogen Ion => pheophorbide a + Magnesium; catalyst: magnesium dechelatase
7. 5-Aminolevulinic acid => Porphobilinogen + 2 Water; catalyst: Delta-aminolevulinic acid dehydratase
8. Uroporphyrinogen III => Coproporphyrinogen III + 4 Carbon dioxide; catalyst: Uroporphyrinogen decarboxylase, uroporphyrinogen decarboxylase
9. Heme + Farnesyl pyrophosphate => Heme O; catalyst: Protoheme IX farnesyltransferase, mitochondrial
10. Protoporphyrinogen IX + 3 Oxygen => Protoporphyrin IX + 3 Hydrogen peroxide; catalyst: Protoporphyrinogen oxidase, protoporphyrinogen oxidase
11. Chlorophyllide b + Phytyl diphosphate => Chlorophyll b + Diphosphate; catalyst: chlorophyll synthase, putative (Solyc11g012850.1)
12. Phytyl diphosphate + chlorophyllide a  => Chlorophyll a + Pyrophosphate; catalyst: chlorophyll synthase, putative (Solyc11g012850.1), chlorophyll synthetase	 (G4)
13. Chlorophyll a + 3 Hydrogen Ion => pheophytin a + Magnesium; catalyst: pheophytin a synthase
14. Chlorophyll a + Diphosphate => chlorophyllide a  + Phytyl diphosphate; catalyst: chlorophyll synthase, putative (Solyc11g012850.1)

Proteins
3,8-divinyl protochlorophyllide a 8-vinyl-reductase (PCB2, Q1H537); chlorophyll synthetase	 (G4, Q38833); chlorophyllide a oxygenase (CH1, Q9MBA1); pheophorbide a oxygenase (ACD1, Q9FYC2); red chlorophyll catabolite reductase (ACD2, Q8LDU4); pheophorbidase (MES16, O23512); Protoporphyrinogen oxidase; Frataxin, mitochondrial; Protoheme IX farnesyltransferase, mitochondrial; Heme oxygenase; Reductase; chlorophyll synthase, putative (Solyc11g012850.1); Uroporphyrinogen decarboxylase; Delta-aminolevulinic acid dehydratase; Glutamate-1-semialdehyde 2,1-aminomutase; Glutamyl-tRNA reductase

Genes in the diagram
TIC, TIC21, CRD1, CAO

Compounds and other labels in the diagram
(S)-4-amino-5-oxopentanoate; 3,8-divinyl chlorophyllide a; 5-Aminolevulinic acid; 7-hydroxy-chlorophyllide a; Adenosine diphosphate; Adenosine monophosphate; Adenosine triphosphate; Ammonia; Biliverdin; Carbon dioxide; Carbon monoxide; Chlorophyll a; Chlorophyll b; chlorophyllide a ; Chlorophyllide b; Coproporphyrin III; Coproporphyrinogen III; diphosphate; Diphosphoric acid; dipyrromethane; FAD; Farnesyl pyrophosphate; Heme O; Hydrogen Ion; Hydrogen peroxide; Hydroxymethylbilane; L-Glutamic acid; L-Glutamyl-tRNA(Glu); Magnesium; Magnesium Sulfate; Methanol; NAD; NADH; NADP; NADPH; Oxidized ferredoxin; Oxygen; pheophorbide a; pheophytin a; Phosphoric acid; Phytyl diphosphate; Phytyl pyrophosphate; Porphobilinogen; primary fluorescent chlorophyll catabolite; Protein; Protochlorophyllide; protoporphyrin; Protoporphyrin IX; Protoporphyrinogen IX; Pyridoxal 5'-phosphate; red chlorophyll catabolite; Reduced ferredoxin; S-Adenosylhomocysteine; S-Adenosylmethionine; tRNA(Glu); Uroporphyrinogen III; Water

References
PMID 9461500, PMID 12196148, PMID 23922391